# Teichoic acid biosynthesis - Corynebacterium uberis
KEGG pathway cuw00552
Organism: Corynebacterium uberis (Prokaryotes > Bacteria > Actinomycetota > Corynebacterium)
Genes are placed on KEGG's reference pathway by orthology. The organism may not use every step.
Only part of this genome's gene assignments is listed here.
Class: Metabolism > Glycan biosynthesis and metabolism

[Reactions]
  di-trans,poly-cis-Undecaprenyl diphosphate => di-trans,poly-cis-Undecaprenyl phosphate. di-trans,poly-cis-Undecaprenyl diphosphate + H2O <=> di-trans,poly-cis-Undecaprenyl phosphate + Orthophosphate (R05627, EC 3.6.1.27). Catalysed by undecaprenyl-diphosphatase: LH390_05875.
  UDP-N-acetyl-D-glucosamine + di-trans,poly-cis-Undecaprenyl phosphate => N-Acetyl-alpha-D-glucosaminyl-diphospho-ditrans,octacis-undecaprenol. UDP-N-acetyl-D-glucosamine + di-trans,poly-cis-Undecaprenyl phosphate <=> N-Acetyl-alpha-D-glucosaminyl-diphospho-ditrans,octacis-undecaprenol + UMP (R12859, EC 2.7.8.33). Catalysed by UDP-GlcNAc:undecaprenyl-phosphate/decaprenyl-phosphate GlcNAc-1-phosphate transferase: LH390_04730.
